Organism: Pseudoroseicyclus aestuarii. Proteins placed by automatic annotation (unreviewed entries).

Other members. Genes: efp (DFP88_103399, A0A318SRK3)

Pathway: polypeptide chain elongation (protein biosynthesis) in Pseudoroseicyclus aestuarii.
